Riboflavin biosynthesis in Anaerospora hongkongensis

Class: Cofactor biosynthesis. Proteins placed by automatic annotation (unreviewed entries).

Sub-pathway: 2-hydroxy-3-oxobutyl phosphate from D-ribulose 5-phosphate
Step 1 of 1: 3,4-dihydroxy-2-butanone-4-phosphate synthase (EC 4.1.99.12). Genes: ribB (EV210_108192, A0A4V2Q8H9)
  D-ribulose 5-phosphate = (2S)-2-hydroxy-3-oxobutyl phosphate + formate + H(+) [RHEA:18457]
Step 1 of 1: 3,4-dihydroxy-2-butanone-4-phosphate synthase (EC 4.1.99.12); GTP cyclohydrolase II (EC 3.5.4.25). Genes: ribBA (EV210_10176, A0A4R1QBR4)
  D-ribulose 5-phosphate = (2S)-2-hydroxy-3-oxobutyl phosphate + formate + H(+) [RHEA:18457]
  GTP + 4 H2O = 2,5-diamino-6-hydroxy-4-(5-phosphoribosylamino)-pyrimidine + formate + 2 phosphate + 3 H(+) [RHEA:23704]

Sub-pathway: 5-amino-6-(D-ribitylamino)uracil from GTP
Step 2 of 4: diaminohydroxyphosphoribosylaminopyrimidine deaminase (EC 3.5.4.26); 5-amino-6-(5-phosphoribosylamino)uracil reductase (EC 1.1.1.193). Genes: EV210_10178 (A0A4V2Q919)
  2,5-diamino-6-hydroxy-4-(5-phosphoribosylamino)-pyrimidine + H2O + H(+) = 5-amino-6-(5-phospho-D-ribosylamino)uracil + NH4(+) [RHEA:21868]
  5-amino-6-(5-phospho-D-ribitylamino)uracil + NADP(+) = 5-amino-6-(5-phospho-D-ribosylamino)uracil + NADPH + H(+) [RHEA:17845]

Sub-pathway: riboflavin from 2-hydroxy-3-oxobutyl phosphate and 5-amino-6-(D-ribitylamino)uracil
Step 1 of 2: 6,7-dimethyl-8-ribityllumazine synthase (EC 2.5.1.78). Genes: ribH (EV210_10175, A0A4R1Q1R5)
  (2S)-2-hydroxy-3-oxobutyl phosphate + 5-amino-6-(D-ribitylamino)uracil = 6,7-dimethyl-8-(1-D-ribityl)lumazine + phosphate + 2 H2O + H(+) [RHEA:26152]
